RNA processing > pre-RNA splicing > U2-type-intron-specific major spliceosome > U6-associated LSm accessory ribonucleoprotein complex > component LSm6
Cucumis sativus, MapMan bin assignment (MapMan store resource 536)

Identifier: 16.1.1.7.6
Parent bin: RNA processing > pre-RNA splicing > U2-type-intron-specific major spliceosome > U6-associated LSm accessory ribonucleoprotein complex

Genes assigned to this bin (1):
- csav3_5g012480
